Organism: Limimaricola soesokkakensis. Proteins placed by automatic annotation (unreviewed entries).

Sub-pathway: alpha-ribazole from 5,6-dimethylbenzimidazole
Step 1 of 2: nicotinate-nucleotide--dimethylbenzimidazole phosphoribosyltransferase (EC 2.4.2.21). Genes: cobT (CLV79_103295, A0A1X6YAD5)
  5,6-dimethylbenzimidazole + nicotinate beta-D-ribonucleotide = alpha-ribazole 5'-phosphate + nicotinate + H(+) [RHEA:11196]

Pathway: alpha-ribazole biosynthesis (nucleoside biosynthesis) in Limimaricola soesokkakensis.
